L-threonine biosynthesis in Heyndrickxia sporothermodurans

Class: Amino-acid biosynthesis. Proteins placed by automatic annotation (unreviewed entries).

Sub-pathway: L-threonine from L-aspartate
Step 1 of 5: aspartate kinase (EC 2.7.2.4). Genes: B4102_4207 (A0A150KK24), B4102_1073 (A0A150KND0), B4102_1622 (A0A150LER0)
  L-aspartate + ATP = 4-phospho-L-aspartate + ADP [RHEA:23776]
Step 2 of 5: aspartate-semialdehyde dehydrogenase (EC 1.2.1.11). Genes: asd (B4102_1072, A0A150KMW7)
  L-aspartate 4-semialdehyde + phosphate + NADP(+) = 4-phospho-L-aspartate + NADPH + H(+) [RHEA:24284]
Step 3 of 5: homoserine dehydrogenase (EC 1.1.1.3). Genes: B4102_1921 (A0A150LAZ9), B4102_1779 (A0A150LG55)
  L-homoserine + NADP(+) = L-aspartate 4-semialdehyde + NADPH + H(+) [RHEA:15761]
Step 4 of 5: homoserine kinase (EC 2.7.1.39). Genes: thrB (B4102_1777, A0A150LG79)
  L-homoserine + ATP = O-phospho-L-homoserine + ADP + H(+) [RHEA:13985]
Step 5 of 5: threonine synthase (EC 4.2.3.1). Genes: B4102_1778 (A0A150LHZ1)
  O-phospho-L-homoserine + H2O = L-threonine + phosphate [RHEA:10840]
